MapMan bin: Protein modification > cysteine disulfide formation > endoplasmic reticulum > protein disulfide isomerase (PDI-L)
Species: Populus trichocarpa
Database: MapMan bin assignment (PLAZA 5.0)
Identifier: 18.12.1.4
Parent bin: Protein modification > cysteine disulfide formation > endoplasmic reticulum

Genes assigned to this bin (4):
- LOC7489337 (protein disulfide isomerase-like 1-4)
- LOC7470556 (protein disulfide isomerase-like 1-6)
- LOC7469161 (protein disulfide-isomerase)
- LOC7466459 (protein disulfide-isomerase)
